One subsystem of EMBL GEMs Moraxella oblonga NBRC 102422, a genome-scale metabolic model of Moraxella oblonga NBRC 102422: 95 reactions and 36 genes.
The model file names no subsystems; reactions are grouped by the subsystem or pathway that their identifiers have in BiGG, VMH, KEGG or MetaCyc, so a group may be only a fragment of its pathway.

- 2-Acyl-sn-glycero-3-phosphoglycerol (n-C14:0) [periplasm] → 2-Acyl-sn-glycero-3-phosphoglycerol (n-C14:0) [cytosol]. 2-Acyl-sn-glycero-3-phosphoglycerol (n-C14:0) transporter via facilitated diffusion (periplasm), no gene assigned.
- 2-Acyl-sn-glycero-3-phosphoglycerol (n-C14:1) [periplasm] → 2-Acyl-sn-glycero-3-phosphoglycerol (n-C14:1) [cytosol]. 2-Acyl-sn-glycero-3-phosphoglycerol (n-C14:1) transporter via facilitated diffusion (periplasm), no gene assigned.
- Adenine [periplasm] + H+ [periplasm] ⇌ Adenine [cytosol] + H+ [cytosol]. Adenine transport via proton symport (reversible) (periplasm), encoded by WP_066802014.1.
- ATP [cytosol] + H2O [cytosol] + D-Alanyl-D-alanine [periplasm] → ADP [cytosol] + D-Alanyl-D-alanine [cytosol] + H+ [cytosol] + Phosphate [cytosol]. D-alanyl-D-alanine (DalaDala) transport via ABC system (periplasm), no gene assigned.
- L-Alanine [periplasm] + H+ [periplasm] → L-Alanine [cytosol] + H+ [cytosol]. L-alanine transport in via proton symport (periplasm), encoded by WP_084349692.1.
- ATP [cytosol] + H2O [cytosol] + Aerobactin [periplasm] → ADP [cytosol] + Aerobactin [cytosol] + H+ [cytosol] + Phosphate [cytosol]. Aerobactin transport via ABC system (periplasm), no gene assigned.
- L-Aspartate [periplasm] + H+ [periplasm] → L-Aspartate [cytosol] + H+ [cytosol]. L-aspartate transport in via proton symport (periplasm), encoded by WP_066802246.1.
- Choline [periplasm] + H+ [periplasm] → Choline [cytosol] + H+ [cytosol]. Choline transport via proton symport (periplasm), encoded by WP_084349552.1.
- CO2 [periplasm] ⇌ CO2 [cytosol]. CO2 transporter via diffusion (periplasm), spontaneous (no gene).
- L-Carnitine [periplasm] + H+ [periplasm] ⇌ L-Carnitine [cytosol] + H+ [cytosol]. L-carnitine outward transport (H+ antiport), encoded by WP_066803621.1.
- D-Alanine [periplasm] + H+ [periplasm] → D-Alanine [cytosol] + H+ [cytosol]. D-alanine transport in via proton symport (periplasm), encoded by WP_084349692.1.
- H+ [periplasm] + D-Serine [periplasm] → H+ [cytosol] + D-Serine [cytosol]. D-serine transport in via proton symport (periplasm), encoded by WP_084349692.1.
- Ethanol [periplasm] ⇌ Ethanol [cytosol]. Ethanol reversible transport via diffusion (periplasm), spontaneous (no gene).
- GTP [cytosol] + H2O [cytosol] + Fe2+ [periplasm] → Fe2+ [cytosol] + GDP [cytosol] + H+ [cytosol] + Phosphate [cytosol]. Iron (II) transport via ABC system (GTP) (periplasm), encoded by WP_066803317.1.
- GTP [cytosol] + H2O [cytosol] + Fe3+ [periplasm] → Fe3+ [cytosol] + GDP [cytosol] + H+ [cytosol] + Phosphate [cytosol]. Iron (III) transport via ABC system (GTP) (periplasm), encoded by WP_066803317.1.
- ATP [cytosol] + H2O [cytosol] + Ferrioxamine-G-fe [periplasm] → ADP [cytosol] + H+ [cytosol] + Phosphate [cytosol] + Ferrioxamine-G-fe [cytosol]. Ferrioxamine G fe transport via ABC system periplasm, no gene assigned.
- Ferrioxamine-G [periplasm] ⇌ Ferrioxamine-G [cytosol]. Ferrioxamine G facilitated transport periplasm, no gene assigned.
- D-Glucuronate [periplasm] + H+ [periplasm] ⇌ D-Glucuronate [cytosol] + H+ [cytosol]. D-glucuronate transport via proton symport, reversible (periplasm), no gene assigned.
- L-Glutamate [periplasm] + H+ [periplasm] ⇌ L-Glutamate [cytosol] + H+ [cytosol]. L-glutamate transport via proton symport, reversible (periplasm), encoded by WP_066802246.1.
- L-Glutamate [periplasm] + Sodium [periplasm] → L-Glutamate [cytosol] + Sodium [cytosol]. Na+/glutamate symport (periplasm), encoded by WP_066800423.1.
- Glycolate [periplasm] + H+ [periplasm] ⇌ Glycolate [cytosol] + H+ [cytosol]. Glycolate transport via proton symport, reversible (periplasm), encoded by WP_066801269.1.
- Glycine [periplasm] + H+ [periplasm] → Glycine [cytosol] + H+ [cytosol]. Glycine transport in via proton symport (periplasm), encoded by WP_084349692.1.
- ATP [cytosol] + Reduced glutathione [cytosol] + H2O [cytosol] → ADP [cytosol] + H+ [cytosol] + Phosphate [cytosol] + Reduced glutathione [periplasm]. Glutathione export via ABC system (cytoplasm to periplasm), encoded by WP_066804798.1 or (WP_066803595.1 and WP_066803598.1).
- Guanine [periplasm] ⇌ Guanine [cytosol]. Guanine transport via diffusion (periplasm), no gene assigned.
- H2O [periplasm] ⇌ H2O [cytosol]. H2O transport via diffusion (periplasm), encoded by WP_066803624.1 (can also be spontaneous).
- H+ [periplasm] + Hexanoate (n-C6:0) [periplasm] ⇌ H+ [cytosol] + Hexanoate (n-C6:0) [cytosol]. Hexanoate transport via proton symport, reversible (periplasm), no gene assigned.
- Hypoxanthine [periplasm] ⇌ Hypoxanthine [cytosol]. Hypoxanthine transport (periplasm), no gene assigned.
- ATP [cytosol] + H2O [cytosol] + KDO(2)-lipid IV(A) [cytosol] → ADP [cytosol] + H+ [cytosol] + Phosphate [cytosol] + KDO(2)-lipid IV(A) [periplasm]. KDO(2)-lipid IV A transport via ABC system (periplasm), encoded by WP_066799743.1 or WP_066804798.1.
- L-alanine-L-glutamate [periplasm] + H+ [periplasm] → L-alanine-L-glutamate [cytosol] + H+ [cytosol]. L-alanyl-L-glutamate transport in via proton symport (periplasm), no gene assigned.
- Methanol [periplasm] ⇌ Methanol [cytosol]. Methanol reversible transport via diffusion (periplasm), spontaneous (no gene).
- H+ [periplasm] + Mn2+ [periplasm] → H+ [cytosol] + Mn2+ [cytosol]. Manganese (Mn+2) transport in via proton symport (periplasm), no gene assigned.
- ATP [cytosol] + H2O [cytosol] + Methanesulfonate [periplasm] → ADP [cytosol] + H+ [cytosol] + Methanesulfonate [cytosol] + Phosphate [cytosol]. Methanesulfonate transport via ABC system (periplasm), no gene assigned.
- Nickel [cytosol] + H+ [periplasm] + Potassium [periplasm] → H+ [cytosol] + Potassium [cytosol] + Nickel [periplasm]. Nickel transport out via antiport (periplasm), no gene assigned.
- ATP [cytosol] + H2O [cytosol] + 1,2-didodecanoyl-sn-glycerol 3-phosphate [cytosol] → ADP [cytosol] + H+ [cytosol] + Phosphate [cytosol] + 1,2-didodecanoyl-sn-glycerol 3-phosphate [periplasm]. Phosphatidate transport via ABC system (n-C12:0, periplasm), encoded by WP_066799743.1 or WP_066804798.1.
- ATP [cytosol] + H2O [cytosol] + 1,2-ditetradecanoyl-sn-glycerol 3-phosphate [cytosol] → ADP [cytosol] + H+ [cytosol] + Phosphate [cytosol] + 1,2-ditetradecanoyl-sn-glycerol 3-phosphate [periplasm]. Phosphatidate transport via ABC system (n-C14:0, periplasm), encoded by WP_066799743.1 or WP_066804798.1.
- ATP [cytosol] + H2O [cytosol] + 1,2-ditetradec-7-enoyl-sn-glycerol 3-phosphate [cytosol] → ADP [cytosol] + H+ [cytosol] + Phosphate [cytosol] + 1,2-ditetradec-7-enoyl-sn-glycerol 3-phosphate [periplasm]. Phosphatidate transport via ABC system (n-C14:1, periplasm), encoded by WP_066799743.1 or WP_066804798.1.
- ATP [cytosol] + H2O [cytosol] + 1,2-dihexadecanoyl-sn-glycerol 3-phosphate [cytosol] → ADP [cytosol] + H+ [cytosol] + Phosphate [cytosol] + 1,2-dihexadecanoyl-sn-glycerol 3-phosphate [periplasm]. Phosphatidate transport via ABC system (n-C16:0, periplasm), encoded by WP_066799743.1 or WP_066804798.1.
- ATP [cytosol] + H2O [cytosol] + 1,2-dihexadec-9-enoyl-sn-glycerol 3-phosphate [cytosol] → ADP [cytosol] + H+ [cytosol] + Phosphate [cytosol] + 1,2-dihexadec-9-enoyl-sn-glycerol 3-phosphate [periplasm]. Phosphatidate transport via ABC system (n-C16:1, periplasm), encoded by WP_066799743.1 or WP_066804798.1.
- ATP [cytosol] + H2O [cytosol] + 1,2-dioctadecanoyl-sn-glycerol 3-phosphate [cytosol] → ADP [cytosol] + H+ [cytosol] + Phosphate [cytosol] + 1,2-dioctadecanoyl-sn-glycerol 3-phosphate [periplasm]. Phosphatidate transport via ABC system (n-C18:0, periplasm), encoded by WP_066799743.1 or WP_066804798.1.
- ATP [cytosol] + H2O [cytosol] + 1,2-dioctadec-11-enoyl-sn-glycerol 3-phosphate [cytosol] → ADP [cytosol] + H+ [cytosol] + Phosphate [cytosol] + 1,2-dioctadec-11-enoyl-sn-glycerol 3-phosphate [periplasm]. Phosphatidate transport via ABC system (n-C18:1, periplasm), encoded by WP_066799743.1 or WP_066804798.1.
- ATP [cytosol] + H2O [cytosol] + Phosphatidylethanolamine (didodecanoyl, n-C12:0) [cytosol] → ADP [cytosol] + H+ [cytosol] + Phosphate [cytosol] + Phosphatidylethanolamine (didodecanoyl, n-C12:0) [periplasm]. Phosphatidylethanolamine transport via ABC system (n-C12:0, periplasm), encoded by WP_066799743.1 or WP_066804798.1.
- ATP [cytosol] + H2O [cytosol] + Phosphatidylethanolamine (ditetradecanoyl, n-C14:0) [cytosol] → ADP [cytosol] + H+ [cytosol] + Phosphate [cytosol] + Phosphatidylethanolamine (ditetradecanoyl, n-C14:0) [periplasm]. Phosphatidylethanolamine transport via ABC system (n-C14:0, periplasm), encoded by WP_066799743.1 or WP_066804798.1.
- ATP [cytosol] + H2O [cytosol] + Phosphatidylethanolamine (ditetradec-7-enoyl, n-C14:1) [cytosol] → ADP [cytosol] + H+ [cytosol] + Phosphate [cytosol] + Phosphatidylethanolamine (ditetradec-7-enoyl, n-C14:1) [periplasm]. Phosphatidylethanolamine transport via ABC system (n-C14:1, periplasm), encoded by WP_066799743.1 or WP_066804798.1.
- ATP [cytosol] + H2O [cytosol] + Phosphatidylethanolamine (dihexadecanoyl, n-C16:0) [cytosol] → ADP [cytosol] + H+ [cytosol] + Phosphate [cytosol] + Phosphatidylethanolamine (dihexadecanoyl, n-C16:0) [periplasm]. Phosphatidylethanolamine transport via ABC system (n-C16:0, periplasm), encoded by WP_066799743.1 or WP_066804798.1.
- ATP [cytosol] + H2O [cytosol] + Phosphatidylethanolamine (dihexadec-9enoyl, n-C16:1) [cytosol] → ADP [cytosol] + H+ [cytosol] + Phosphate [cytosol] + Phosphatidylethanolamine (dihexadec-9enoyl, n-C16:1) [periplasm]. Phosphatidylethanolamine transport via ABC system (n-C16:1, periplasm), encoded by WP_066799743.1 or WP_066804798.1.
- ATP [cytosol] + H2O [cytosol] + Phosphatidylethanolamine (dioctadecanoyl, n-C18:0) [cytosol] → ADP [cytosol] + H+ [cytosol] + Phosphate [cytosol] + Phosphatidylethanolamine (dioctadecanoyl, n-C18:0) [periplasm]. Phosphatidylethanolamine transport via ABC system (n-C18:0, periplasm), encoded by WP_066799743.1 or WP_066804798.1.
- ATP [cytosol] + H2O [cytosol] + Phosphatidylethanolamine (dioctadec-11-enoyl, n-C18:1) [cytosol] → ADP [cytosol] + H+ [cytosol] + Phosphate [cytosol] + Phosphatidylethanolamine (dioctadec-11-enoyl, n-C18:1) [periplasm]. Phosphatidylethanolamine transport via ABC system (n-C18:1, periplasm), encoded by WP_066799743.1 or WP_066804798.1.
- ATP [cytosol] + H2O [cytosol] + Phosphatidylglycerol (didodecanoyl, n-C12:0) [cytosol] → ADP [cytosol] + H+ [cytosol] + Phosphate [cytosol] + Phosphatidylglycerol (didodecanoyl, n-C12:0) [periplasm]. Phosphatidylglycerol transport via ABC system (n-C12:0, periplasm), encoded by WP_066799743.1 or WP_066804798.1.
- ATP [cytosol] + H2O [cytosol] + Phosphatidylglycerol (ditetradecanoyl, n-C14:0) [cytosol] → ADP [cytosol] + H+ [cytosol] + Phosphate [cytosol] + Phosphatidylglycerol (ditetradecanoyl, n-C14:0) [periplasm]. Phosphatidylglycerol transport via ABC system (n-C14:0, periplasm), encoded by WP_066799743.1 or WP_066804798.1.
- ATP [cytosol] + H2O [cytosol] + Phosphatidylglycerol (ditetradec-7-enoyl, n-C14:1) [cytosol] → ADP [cytosol] + H+ [cytosol] + Phosphate [cytosol] + Phosphatidylglycerol (ditetradec-7-enoyl, n-C14:1) [periplasm]. Phosphatidylglycerol transport via ABC system (n-C14:1, periplasm), encoded by WP_066799743.1 or WP_066804798.1.
- ATP [cytosol] + H2O [cytosol] + Phosphatidylglycerol (dihexadecanoyl, n-C16:0) [cytosol] → ADP [cytosol] + H+ [cytosol] + Phosphate [cytosol] + Phosphatidylglycerol (dihexadecanoyl, n-C16:0) [periplasm]. Phosphatidylglycerol transport via ABC system (n-C16:0, periplasm), encoded by WP_066799743.1 or WP_066804798.1.
- ATP [cytosol] + H2O [cytosol] + Phosphatidylglycerol (dihexadec-9-enoyl, n-C16:1) [cytosol] → ADP [cytosol] + H+ [cytosol] + Phosphate [cytosol] + Phosphatidylglycerol (dihexadec-9-enoyl, n-C16:1) [periplasm]. Phosphatidylglycerol transport via ABC system (n-C16:1, periplasm), encoded by WP_066799743.1 or WP_066804798.1.
- ATP [cytosol] + H2O [cytosol] + Phosphatidylglycerol (dioctadecanoyl, n-C18:0) [cytosol] → ADP [cytosol] + H+ [cytosol] + Phosphate [cytosol] + Phosphatidylglycerol (dioctadecanoyl, n-C18:0) [periplasm]. Phosphatidylglycerol transport via ABC system (n-C18:0, periplasm), encoded by WP_066799743.1 or WP_066804798.1.
- ATP [cytosol] + H2O [cytosol] + Phosphatidylglycerol (dioctadec-11-enoyl, n-C18:1) [cytosol] → ADP [cytosol] + H+ [cytosol] + Phosphate [cytosol] + Phosphatidylglycerol (dioctadec-11-enoyl, n-C18:1) [periplasm]. Phosphatidylglycerol transport via ABC system (n-C18:1, periplasm), encoded by WP_066799743.1 or WP_066804798.1.
- ATP [cytosol] + H2O [cytosol] + Phosphatidylglycerophosphate (didodecanoyl, n-C12:0) [cytosol] → ADP [cytosol] + H+ [cytosol] + Phosphate [cytosol] + Phosphatidylglycerophosphate (didodecanoyl, n-C12:0) [periplasm]. Phosphatidylglycerophosphate transport via ABC system (n-C12:0, periplasm), encoded by WP_066799743.1 or WP_066804798.1.
- ATP [cytosol] + H2O [cytosol] + Phosphatidylglycerophosphate (ditetradecanoyl, n-C14:0) [cytosol] → ADP [cytosol] + H+ [cytosol] + Phosphate [cytosol] + Phosphatidylglycerophosphate (ditetradecanoyl, n-C14:0) [periplasm]. Phosphatidylglycerophosphate transport via ABC system (n-C14:0, periplasm), encoded by WP_066799743.1 or WP_066804798.1.
- ATP [cytosol] + H2O [cytosol] + Phosphatidylglycerophosphate (ditetradec-7-enoyl, n-C14:1) [cytosol] → ADP [cytosol] + H+ [cytosol] + Phosphate [cytosol] + Phosphatidylglycerophosphate (ditetradec-7-enoyl, n-C14:1) [periplasm]. Phosphatidylglycerophosphate transport via ABC system (n-C14:1, periplasm), encoded by WP_066799743.1 or WP_066804798.1.
- ATP [cytosol] + H2O [cytosol] + Phosphatidylglycerophosphate (dihexadecanoyl, n-C16:0) [cytosol] → ADP [cytosol] + H+ [cytosol] + Phosphate [cytosol] + Phosphatidylglycerophosphate (dihexadecanoyl, n-C16:0) [periplasm]. Phosphatidylglycerophosphate transport via ABC system (n-C16:0, periplasm), encoded by WP_066799743.1 or WP_066804798.1.
- ATP [cytosol] + H2O [cytosol] + Phosphatidylglycerophosphate (dihexadec-9-enoyl, n-C16:1) [cytosol] → ADP [cytosol] + H+ [cytosol] + Phosphate [cytosol] + Phosphatidylglycerophosphate (dihexadec-9-enoyl, n-C16:1) [periplasm]. Phosphatidylglycerophosphate transport via ABC system (n-C16:1, periplasm), encoded by WP_066799743.1 or WP_066804798.1.
- ATP [cytosol] + H2O [cytosol] + Phosphatidylglycerophosphate (dioctadecanoyl, n-C18:0) [cytosol] → ADP [cytosol] + H+ [cytosol] + Phosphate [cytosol] + Phosphatidylglycerophosphate (dioctadecanoyl, n-C18:0) [periplasm]. Phosphatidylglycerophosphate transport via ABC system (n-C18:0, periplasm), encoded by WP_066799743.1 or WP_066804798.1.
- ATP [cytosol] + H2O [cytosol] + Phosphatidylglycerophosphate (dioctadec-11-enoyl, n-C18:1) [cytosol] → ADP [cytosol] + H+ [cytosol] + Phosphate [cytosol] + Phosphatidylglycerophosphate (dioctadec-11-enoyl, n-C18:1) [periplasm]. Phosphatidylglycerophosphate transport via ABC system (n-C18:1, periplasm), encoded by WP_066799743.1 or WP_066804798.1.
- ATP [cytosol] + H2O [cytosol] + Protoheme [cytosol] → ADP [cytosol] + H+ [cytosol] + Phosphate [cytosol] + Protoheme [periplasm]. Protoheme transport via ABC system (periplasm) (EC 3.6.3.41), encoded by (WP_066801098.1 and WP_066804362.1 and WP_066804365.1) or (WP_066805159.1 and WP_066805587.1 and WP_066805590.1).
- 3 Sodium [periplasm] + Phosphate [periplasm] → 3 Sodium [cytosol] + Phosphate [cytosol]. Phosphate transport in via three Na+ symporter (periplasm), encoded by WP_066803038.1.
- Sodium [periplasm] + (R)-Pantothenate [periplasm] → Sodium [cytosol] + (R)-Pantothenate [cytosol]. Pantothenate sodium symporter (periplasm), encoded by WP_066803288.1.
- ATP [cytosol] + H2O [cytosol] + L-Prolinylglycine [periplasm] → ADP [cytosol] + H+ [cytosol] + Phosphate [cytosol] + L-Prolinylglycine [cytosol]. L-Prolinylglycine (Pro-Gly) transport via ABC system (periplasm), no gene assigned.
- H+ [periplasm] + L-Proline [periplasm] ⇌ H+ [cytosol] + L-Proline [cytosol]. L-proline reversible transport via proton symport (periplasm), encoded by WP_066803621.1.
- Ornithine [cytosol] + Putrescine [periplasm] ⇌ Putrescine [cytosol] + Ornithine [periplasm]. Putrescine/ornithine antiporter (periplasm), no gene assigned.
- Ornithine [cytosol] + L-Arginine [periplasm] ⇌ L-Arginine [cytosol] + Ornithine [periplasm]. Arginine/ornithine antiporter (periplasm), no gene assigned.
- L-Arginine [cytosol] + H+ [periplasm] → H+ [cytosol] + L-Arginine [periplasm]. L-arginine transport out via proton antiport (cytoplasm to periplasm), encoded by WP_066801655.1.
- H+ [periplasm] + Putrescine [periplasm] → H+ [cytosol] + Putrescine [cytosol]. Putrescine transport in via proton symport, encoded by WP_084349730.1.
- Sodium [periplasm] + L-Serine [periplasm] → Sodium [cytosol] + L-Serine [cytosol]. L-serine via sodium symport (periplasm), encoded by WP_066802888.1.
- Spermidine [cytosol] + H+ [periplasm] → H+ [cytosol] + Spermidine [periplasm]. Spermidine transport out via proton antiport (periplasm), encoded by WP_066804715.1.
- ATP [cytosol] + H2O [cytosol] + Taurine [periplasm] → ADP [cytosol] + H+ [cytosol] + Phosphate [cytosol] + Taurine [cytosol]. Taurine transport via ABC system (periplasm) (EC 3.6.3.36), no gene assigned.
- H+ [periplasm] + L-Threonine [periplasm] ⇌ H+ [cytosol] + L-Threonine [cytosol]. L-threonine reversible transport via proton symport (periplasm), no gene assigned.
- Sodium [periplasm] + L-Threonine [periplasm] → Sodium [cytosol] + L-Threonine [cytosol]. L-threonine  via sodium symport (periplasm), encoded by WP_066802888.1.
- H+ [periplasm] + 4-Hydroxybenzoate [periplasm] ⇌ 4-Hydroxybenzoate [cytosol] + H+ [cytosol]. UHBZ1t LPAREN pp RPAREN, encoded by WP_066800164.1.
- H+ [periplasm] + Uracil [periplasm] → H+ [cytosol] + Uracil [cytosol]. Uracil transport in via proton symport (periplasm), encoded by WP_066800259.1.
- H+ [periplasm] + L-Valine [periplasm] ⇌ H+ [cytosol] + L-Valine [cytosol]. L-valine reversible transport via proton symport (periplasm), no gene assigned.
- L-Arabinose [periplasm] + H+ [periplasm] ⇌ L-Arabinose [cytosol] + H+ [cytosol]. L-arabinose transport via proton symport (periplasm), no gene assigned.
- L-Arabinose [cytosol] + H+ [periplasm] → H+ [cytosol] + L-Arabinose [periplasm]. L-arabinose transport via proton antiport (periplasm), encoded by WP_066805468.1.
- D-Carnitine [periplasm] + H+ [periplasm] ⇌ D-Carnitine [cytosol] + H+ [cytosol]. D-carnitine outward transport (H+ antiport), encoded by WP_066803621.1.
- D-Carnitine [cytosol] + L-Carnitine [periplasm] → L-Carnitine [cytosol] + D-Carnitine [periplasm]. L-carnitine/D-carnitine antiporter (periplasm), no gene assigned.
- ATP [cytosol] + L-Cysteine [cytosol] + H2O [cytosol] → ADP [cytosol] + H+ [cytosol] + Phosphate [cytosol] + L-Cysteine [periplasm]. L-cysteine export via ABC system (cytoplasm to periplasm) (EC 3.6.3.21), encoded by WP_066803595.1 and WP_066803598.1.
- ATP [cytosol] + H2O [cytosol] + L-Cysteine [periplasm] → ADP [cytosol] + L-Cysteine [cytosol] + H+ [cytosol] + Phosphate [cytosol]. L-cysteine uptake via ABC system (periplasm) (EC 3.6.3.21), no gene assigned.
- L-Cysteine [cytosol] → L-Cysteine [periplasm]. L-cysteine export via facilitated transport, encoded by WP_066802149.1.
- H+ [periplasm] + D Arabinose [periplasm] → H+ [cytosol] + D Arabinose [cytosol]. D-arabinose transport via proton symport (periplasm), no gene assigned.
- H+ [periplasm] + D Arabinose [cytosol] → H+ [cytosol] + D Arabinose [periplasm]. D-arabinose transport via proton antiport (periplasm), encoded by WP_066805468.1.
- H+ [cytosol] + Indole [cytosol] → H+ [periplasm] + Indole [periplasm]. Indole transport via proton symport, irreversible (periplasm), encoded by WP_066801967.1 or (WP_066801953.1 and WP_066801967.1) or (WP_066800570.1 and WP_066801953.1 and WP_066801967.1).
- H+ [periplasm] + Indole [periplasm] ⇌ H+ [cytosol] + Indole [cytosol]. Indole transport via proton symport, reversible (periplasm), no gene assigned.
- Lactose [cytosol] + H+ [periplasm] → H+ [cytosol] + Lactose [periplasm]. Lactose transport via proton aniport (periplasm), encoded by WP_066805468.1.
- H+ [periplasm] + Lactose [periplasm] ⇌ H+ [cytosol] + Lactose [cytosol]. Lactose transport via proton symport (periplasm), no gene assigned.
- ATP [cytosol] + H2O [cytosol] + L-Lysine [periplasm] → ADP [cytosol] + H+ [cytosol] + L-Lysine [cytosol] + Phosphate [cytosol]. L-lysine transport via ABC system (periplasm) (EC 3.6.3.21), encoded by WP_066801084.1 and WP_066801087.1 and WP_066801090.1 and WP_066801096.1.
- L-Lysine [cytosol] + H+ [periplasm] → H+ [cytosol] + L-Lysine [periplasm]. L-lysine transport out via proton antiport (cytoplasm to periplasm), encoded by WP_066801655.1.
- H+ [periplasm] + Melibiose [periplasm] → H+ [cytosol] + Melibiose [cytosol]. Melibiose transport in via symport (periplasm), no gene assigned.
- Melibiose [cytosol] + H+ [periplasm] → H+ [cytosol] + Melibiose [periplasm]. Melibiose transport in via antiport (periplasm), encoded by WP_066805468.1.

Genes: WP_066802014.1, WP_084349692.1, WP_066805468.1, WP_066801655.1, WP_066802246.1, WP_084349552.1, WP_066803621.1, WP_066803595.1, WP_066803598.1, WP_066802149.1, WP_066803317.1, WP_066800423.1, WP_066801269.1, WP_066804798.1, WP_066803624.1, WP_066801967.1, WP_066801953.1, WP_066800570.1, WP_066799743.1, WP_066801084.1, WP_066801087.1, WP_066801090.1, WP_066801096.1, WP_066801098.1, WP_066804362.1, WP_066804365.1, WP_066805159.1, WP_066805587.1, WP_066805590.1, WP_066803038.1, WP_066803288.1, WP_084349730.1, WP_066802888.1, WP_066804715.1, WP_066800164.1, WP_066800259.1

Subsystem: Transport, Inner Membrane